GDP-L-fucose biosynthesis via de novo pathway in Dysgonomonas mossii DSM 22836

Class: Nucleotide-sugar biosynthesis. Proteins placed by automatic annotation (unreviewed entries).

Sub-pathway: GDP-L-fucose from GDP-alpha-D-mannose
Step 2 of 2: GDP-L-fucose synthase (EC 1.1.1.271). Genes: fcl (HMPREF9456_01898, F8X0D6)
  GDP-beta-L-fucose + NADP(+) = GDP-4-dehydro-alpha-D-rhamnose + NADPH + H(+) [RHEA:18885]
